MapMan bin: Protein homeostasis > autophagy > phagophore expansion > membrane shuttling > ATG9-2-18 membrane-recruiting complex > component ATG18
Species: Glycine max
Database: MapMan bin assignment (MapMan store resource 533)
Identifier: 19.3.3.5.1.3
Parent bin: Protein homeostasis > autophagy > phagophore expansion > membrane shuttling > ATG9-2-18 membrane-recruiting complex

Genes assigned to this bin (17):
- glyma.07g203900
- LOC100776558 (autophagy-related protein 18h)
- LOC100778343 (autophagy-related protein 18f)
- LOC100781692 (autophagy-related protein 18a)
- LOC100784596 (autophagy-related protein 18f)
- LOC100785780 (autophagy-related protein 18g)
- LOC100787427 (autophagy-related protein 18a)
- LOC100791837 (autophagy-related protein 18f)
- LOC100792344 (autophagy-related protein 18f)
- LOC100794908 (autophagy-related protein 18b)
- LOC100800215 (autophagy-related protein 18a)
- LOC100807695 (autophagy-related protein 18a)
- LOC100817169 (autophagy-related protein 18c)
- LOC100817377 (autophagy-related protein 18c)
- LOC100818381 (autophagy-related protein 18g)
- LOC100820465 (autophagy-related protein 18b)
- LOC112998147 (autophagy-related protein 18h)
